AGORA2 Desulfovibrio desulfuricans subsp aestuarii DSM 17919 ATCC 29578: Nucleotide interconversion
Organism: Desulfovibrio desulfuricans subsp aestuarii DSM 17919 ATCC 29578
51 reactions and 29 genes.

reaction | equation | compartment | EC | gene rule | PMID
Adenylate Kinase | AMP + ATP <-> 2 ADP | cytosol | 2.7.4.3 | 1121444.3.2658_17.peg | -
adenylate kinase (Inorganic triphosphate) | AMP + triphosphate(5-) <-> ADP + Diphosphate | cytosol | 2.7.4.3 | F461_RS0113450 | -
Adentylate Kinase (GTP) | AMP + GTP <-> ADP + GDP | cytosol | 2.7.4.10, 2.7.4.4 | 1121444.3.2658_17.peg | -
Adenylate Cyclase | ATP -> 3,5-cyclic AMP(1-) + Diphosphate | cytosol | 4.6.1.1 | (F461_RS0100905 or F461_RS0115120) or (F461_RS0115120 or F461_RS0100905) | -
ADPribose Diphosphatase | ADPribose + H2O -> AMP + 2 H+ + alpha-D-Ribose 5-phosphate | cytosol | 3.6.1.13 | F461_RS0110905 | -
Adenylosuccinate Synthase | L-aspartate + GTP + IMP -> N6-(1,2-Dicarboxyethyl)-AMP + GDP + 2 H+ + phosphate | cytosol | 6.3.4.4 | 1121444.3.1883.peg | -
3, 5-Bisphosphate Nucleotidase | H2O + adenosine 3,5-bismonophosphate(4-) -> AMP + phosphate | cytosol | 3.1.3.7, 3.1.3.97 | - | -
Cytidylate Kinase (CMP) | ATP + CMP <-> ADP + CDP | cytosol | 2.7.4.14, 2.7.4.25 | F461_RS0101825 or F461_RS0101665 | -
adenylate kinase (CTP) | AMP + CTP <-> ADP + CDP | cytosol | - | 1121444.3.2658_17.peg | -
Nucleoside-Diphosphate Kinase (ATP:CDP) | ATP + CDP <-> ADP + CTP | cytosol | 2.7.4.6 | F461_RS0111840 | -
ribonucleoside-triphosphate reductase (CTP) | CTP + Reduced thioredoxin -> dCTP + H2O + Oxidized thioredoxin | cytosol | 1.17.4.2 | F461_RS0109915 or F461_RS0105700 | -
adenylate kinase (dCTP) | AMP + dCTP <-> ADP + dCDP | cytosol | - | 1121444.3.2658_17.peg | -
Cytidylate Kinase (dCMP) | ATP + dCMP <-> ADP + dCDP | cytosol | 2.7.4.13, 2.7.4.14, 2.7.4.25 | F461_RS0101825 or F461_RS0101665 | -
Nucleoside-Diphosphate Kinase (ATP:dCDP) | ATP + dCDP <-> ADP + dCTP | cytosol | 2.7.4.6 | F461_RS0111840 | -
Deoxyadenosine Deaminase | 2-deoxyadenosine + H2O + H+ -> Deoxyinosine + Ammonium | cytosol | 3.5.4.4 | F461_RS0111595 | -
Deoxyguanylate Kinase (dGMP:ATP) | ATP + dGMP <-> ADP + dGDP | cytosol | 2.7.4.12, 2.7.4.13, 2.7.4.8 | F461_RS0103590 | -
adenylate kinase (dGTP) | AMP + dGTP <-> ADP + dGDP | cytosol | - | 1121444.3.2658_17.peg | -
Nucleoside-Diphosphate Kinase (ATP:dGDP) | ATP + dGDP <-> ADP + dGTP | cytosol | 2.7.4.6 | F461_RS0111840 | -
Deoxyuridine Phosphorylase | Deoxyuridine + phosphate <-> 2-Deoxy-D-ribose 1-phosphate + uracil | cytosol | 2.4.2.1, 2.4.2.2, 2.4.2.3, 2.4.2.4 | F461_RS0111065 or F461_RS0109745 | -
Guanosine ribohydrolase | Guanosine + H2O -> Guanine + D-ribose | cytosol | 3.2.2.1 | F461_RS0106670 | -
IMP Dehydrogenase | H2O + IMP + NAD+ -> H+ + NADH + Xanthosine 5-phosphate | cytosol | 1.1.1.205 | 1121444.3.341_19.peg | -
GMP Synthase | ATP + L-glutamine + H2O + Xanthosine 5-phosphate -> AMP + L-glutamate + GMP + 2 H+ + Diphosphate | cytosol | 6.3.5.2 | 1121444.3.340_17.peg | -
Guanylate Kinase (GMP:ATP) | ATP + GMP <-> ADP + GDP | cytosol | 2.7.4.8 | F461_RS0103590 | -
guanylate kinase (GMPdATP) | dATP + GMP <-> dADP + GDP | cytosol | 2.7.4.8 | F461_RS0103590 | -
adenylate kinase (dATP) | AMP + dATP <-> ADP + dADP | cytosol | - | 1121444.3.2658_17.peg | -
Nucleoside-Diphosphate Kinase (ATP:dADP) | ATP + dADP <-> ADP + dATP | cytosol | 2.7.4.6 | F461_RS0111840 | -
ATP:AMP Phosphotransferase Ec:2.7.4.11 | ATP + dAMP(2-) <-> ADP + dADP | cytosol | 2.7.4.11 | F461_RS0113450 | -
Inosine hydrolase | H2O + Inosine -> Hypoxanthine + D-ribose | cytosol | 3.2.2.8 | F461_RS0106670 | -
hypoxanthine dehydrogenase | H2O + Hypoxanthine + NAD+ -> H+ + NADH + Xanthine | cytosol | 1.17.1.4 | (F461_RS0108840 or F461_RS0104855) or F461_RS0108830 or (F461_RS0108835 or F461_RS0104855) | -
Purine-Nucleoside Phosphorylase (Xanthosine) | phosphate + xanthosine <-> alpha-D-Ribose 1-phosphate + Xanthine | cytosol | 2.4.2.-, 2.4.2.1 | F461_RS0111065 or F461_RS0109745 | -
Purine-Nucleoside Phosphorylase (Adenosine) | Adenosine + phosphate <-> Adenine + alpha-D-Ribose 1-phosphate | cytosol | 2.4.2.1 | F461_RS0109745 or F461_RS0111065 | -
adenine deaminase | Adenine + H2O + H+ -> Hypoxanthine + Ammonium | cytosol | 3.5.4.2 | F461_RS0106645 | -
Nucleoside-Diphosphate Kinase (ATP:GDP) | ATP + GDP <-> ADP + GTP | cytosol | 2.7.4.6 | F461_RS0111840 | -
Nucleoside-Diphosphate Kinase (ATP:UDP) | ATP + UDP <-> ADP + UTP | cytosol | 2.7.4.6 | 1121444.3.2356_16.peg | -
CTP Synthase (NH3) | ATP + Ammonium + UTP -> ADP + CTP + 2 H+ + phosphate | cytosol | 6.3.4.2 | F461_RS0114220 | -
ribonucleoside-triphosphate reductase (UTP) | Reduced thioredoxin + UTP -> dUTP + H2O + Oxidized thioredoxin | cytosol | 1.17.4.2 | F461_RS0105700 or F461_RS0109915 | -
adenylate kinase (dUTP) | AMP + dUTP <-> ADP + dUDP | cytosol | - | 1121444.3.2658_17.peg | -
Nucleoside-Diphosphate Kinase (ATP:dUDP) | ATP + dUDP <-> ADP + dUTP | cytosol | 2.7.4.6 | F461_RS0111840 | -
Uridine triphosphate:AMP phosphotransferase | AMP + UTP <-> ADP + UDP | cytosol | 2.7.4.10 | 1121444.3.2658_17.peg | -
guanosine-3,5-bis(diphosphate) 3-diphosphatase | H2O + Guanosine 3,5-bis(diphosphate) -> GDP + Diphosphate | cytosol | 3.1.7.2 | F461_RS0111515 | -
ribonucleoside-triphosphate reductase (ATP) | ATP + Reduced thioredoxin -> dATP + H2O + Oxidized thioredoxin | cytosol | 1.17.4.2 | F461_RS0109915 or F461_RS0105700 | -
ribonucleoside-triphosphate reductase (GTP) | GTP + Reduced thioredoxin -> dGTP + H2O + Oxidized thioredoxin | cytosol | 1.17.4.2 | F461_RS0109915 or F461_RS0105700 | -
Sulfate Adenylyltransferase | ATP + H+ + sulfate -> 5-adenylyl sulfate(2-) + Diphosphate | cytosol | 2.7.7.4 | 1121444.3.3010_10.peg | -
Thymidylate Synthase | dUMP + 5,10-Methylenetetrahydrofolate -> 7,8-Dihydrofolate + dTMP | cytosol | 2.1.1.45 | - | -
DTMP Kinase | ATP + dTMP -> ADP + dTDP | cytosol | 2.7.4.12, 2.7.4.13, 2.7.4.9 | F461_RS0111480 | -
adenylate kinase (dTTP) | AMP + dTTP <-> ADP + dTDP | cytosol | - | 1121444.3.2658_17.peg | -
Nucleoside-Diphosphate Kinase (ATP:dTDP) | ATP + dTDP <-> ADP + dTTP | cytosol | 2.7.4.6 | F461_RS0111840 | -
uridylate kinase (UMP) | ATP + UMP -> ADP + UDP | cytosol | 2.7.4.22 | 1121444.3.1257_15.peg | -
Xanthosine hydrolase | H2O + xanthosine -> D-ribose + Xanthine | cytosol | 3.2.2.8 | F461_RS0106670 | -
ITPcytidine 5-phosphotransferase | Cytidine + ITP(3-) -> CMP + H+ + IDP(3-) | cytosol | 2.7.4.14 | F461_RS0101825 or F461_RS0101665 | -
Nucleoside-Diphosphate Kinase (ATP:IDP) | ATP + IDP(3-) <-> ADP + ITP(3-) | cytosol | 2.7.4.6 | F461_RS0111840 | -

Genes: F461_RS0106645, 1121444.3.2658_17.peg, F461_RS0113450, F461_RS0100905, F461_RS0115120, F461_RS0110905, 1121444.3.1883.peg, F461_RS0114220, F461_RS0101825, F461_RS0101665, F461_RS0111595, F461_RS0103590, F461_RS0111480, F461_RS0111065, F461_RS0109745, 1121444.3.340_17.peg, F461_RS0106670, F461_RS0108840, F461_RS0104855, F461_RS0108830, F461_RS0108835, 1121444.3.341_19.peg, F461_RS0111840, 1121444.3.2356_16.peg, F461_RS0111515, F461_RS0109915, F461_RS0105700, 1121444.3.3010_10.peg, 1121444.3.1257_15.peg